Histidine biosynthesis in Oceanithermus profundus DSM 14977

Genome GCF_000183745.1 (Deinococcota); 10 of 11 orthologous groups present.

- PrsA, Phosphoribosylpyrophosphate synthetase (COG0462; EC 2.7.6.1): OCEPR_RS03070 (WP_013457241.1, 313 aa), OCEPR_RS09800 (WP_013458561.1, 306 aa)
- HisG, ATP phosphoribosyltransferase (COG0040; EC 2.4.2.17): OCEPR_RS01845 (WP_013457005.1, 214 aa)
- HisI2, Phosphoribosyl-ATP pyrophosphohydrolase (COG0140; EC 3.6.1.31): OCEPR_RS06570 (WP_013457927.1, 209 aa)
- HisI1, Phosphoribosyl-AMP cyclohydrolase (COG0139; EC 3.5.4.19): OCEPR_RS06570 (WP_013457927.1, 209 aa)
- HisA, Phosphoribosylformimino-5-aminoimidazole carboxamide ribonucleotide (ProFAR) isomerase (COG0106; EC 5.3.1.16): OCEPR_RS06860 (WP_013457983.1, 235 aa)
- HisF, Imidazole glycerol-phosphate, synthase subunit (COG0107; EC 4.3.2.10): OCEPR_RS06565 (WP_013457926.1, 255 aa)
- HisH, Imidazole glycerol-phosphate synthase, glutamine amidotransferase subunit (COG0118; EC 4.3.2.10): OCEPR_RS02905 (WP_013457208.1, 209 aa)
- HisB2, Imidazole glycerol-phosphate dehydratase (COG0131; EC 4.2.1.19): OCEPR_RS02900 (WP_013457207.1, 194 aa)
- HIS2, Histidinol phosphatase, PHP family (COG1387; EC 3.1.3.15): OCEPR_RS00105 (WP_013456658.1, 266 aa), OCEPR_RS00110 (WP_013456659.1, 535 aa), OCEPR_RS08485 (WP_041554134.1, 575 aa)
- HisD, Histidinol dehydrogenase (COG0141; EC 1.1.1.23): OCEPR_RS03790 (WP_148229324.1, 434 aa)
Not found in this genome: HisB1/GmhB (COG0241)
